Flp/Tad pili in Salipiger abyssi JLT2014

Genome GCF_001975705.1 (Alphaproteobacteria); 8 of 12 orthologous groups present.

- CpaB, Flp/Tad pilus assembly protein CpaB/RcpC (COG3745): Ga0080574_RS07365 (WP_076696585.1, 285 aa)
- CpaC, Flp/Tad pilus assembly secretin CpaC/RcpA (COG4964): Ga0080574_RS07370 (WP_076696587.1, 472 aa)
- CpaE, Flp/Tad pilus assembly ATPase CpaE/TadZ, contains N-terminal REC/TadZ_N domain (COG4963): Ga0080574_RS07380 (WP_076696592.1, 411 aa)
- CpaF, Flp/Tad pilus assembly ATPase CpaF/TadA (COG4962): Ga0080574_RS02855 (WP_055296391.1, 328 aa), Ga0080574_RS03550 (WP_043870012.1, 331 aa), Ga0080574_RS07385 (WP_076696594.1, 477 aa), Ga0080574_RS09885 (WP_076698098.1, 332 aa)
- TadB, Flp/Tad pilus assembly platform protein TadB (COG4965): Ga0080574_RS07390 (WP_076696596.1, 321 aa)
- TadC, Flp/Tad pilus assembly platform protein TadC (COG2064): Ga0080574_RS07395 (WP_076696598.1, 324 aa)
- TadD, Flp/Tad pilus assembly pilotin TadD, contains TPR repeats (COG5010): Ga0080574_RS00105 (WP_076693932.1, 616 aa), Ga0080574_RS07400 (WP_076696601.1, 185 aa), Ga0080574_RS07405 (WP_076696603.1, 286 aa)
- TadE, Flp/Tad pilus assembly protein TadE/TadG (TadG includes C-terminal von Willebrand factor A (vWFA) domain) (COG4961): Ga0080574_RS16260 (WP_076702020.1, 241 aa), Ga0080574_RS16265 (WP_076702024.1, 178 aa), Ga0080574_RS16270 (WP_237219268.1, 441 aa)
Not found in this genome: CpaA (COG4960), Flp (COG3847), RcpB (COG6008), TadF (COG6007)
